A KEGG organism pathway
Organism: Acidilutibacter cellobiosedens (Prokaryotes > Bacteria > other Bacillota > Acidilutibacter)
Derived from the reference map by orthology, which does not show that the pathway is active here.

## Reaction sequence 1
1. D-Fructose 6-phosphate <=> D-Mannose 6-phosphate. D-Mannose 6-phosphate <=> D-Fructose 6-phosphate (R00772, EC 5.3.1.8). Catalysed by mannose-6-phosphate isomerase: EQM13_13435, manA (EQM13_03360), EQM13_13440.
2. D-Mannose 6-phosphate <=> D-Mannose 1-phosphate (R01818, EC 5.4.2.8). Catalysed by mannose-1-phosphate guanylyltransferase / phosphomannomutase: EQM13_12840.
3. D-Mannose 1-phosphate => GDP-mannose. GTP + D-Mannose 1-phosphate <=> Diphosphate + GDP-mannose (R00885, EC 2.7.7.13). Catalysed by mannose-1-phosphate guanylyltransferase / phosphomannomutase: EQM13_12840.

## Further reactions
  D-Fructose 6-phosphate => D-Fructose 1,6-bisphosphate. ATP + D-Fructose 6-phosphate <=> ADP + D-Fructose 1,6-bisphosphate (R00756, EC 2.7.1.11). Catalysed by 6-phosphofructokinase 1: pfkA (EQM13_04740).
  D-Fructose 1,6-bisphosphate => D-Fructose 6-phosphate. D-Fructose 1,6-bisphosphate + H2O <=> D-Fructose 6-phosphate + Orthophosphate (R00762, EC 3.1.3.11). Catalysed by fructose-1,6-bisphosphatase II: glpX (EQM13_03165).
  D-Fructose 1,6-bisphosphate <=> D-Glyceraldehyde 3-phosphate. D-Fructose 1,6-bisphosphate <=> Glycerone phosphate + D-Glyceraldehyde 3-phosphate (R01068, EC 4.1.2.13). Catalysed by fructose-bisphosphate aldolase, class II: fba (EQM13_09630), EQM13_09920, EQM13_03965, EQM13_02700.
  D-Glyceraldehyde 3-phosphate <=> Glycerone phosphate (R01015, EC 5.3.1.1). Catalysed by triosephosphate isomerase (TIM): EQM13_14055, EQM13_04035, EQM13_12975.
  D-Fructose 1-phosphate <=> Glycerone phosphate + D-Glyceraldehyde (R02568, EC 4.1.2.13). Catalysed by fructose-bisphosphate aldolase, class II: fba, EQM13_09920, EQM13_03965, EQM13_02700.
  D-Fructose 1-phosphate => D-Fructose 1,6-bisphosphate. ATP + D-Fructose 1-phosphate <=> ADP + D-Fructose 1,6-bisphosphate (R13203, EC 2.7.1.56). Catalysed by 1-phosphofructokinase: pfkB (EQM13_17500).
  D-Fructose => D-Fructose 1-phosphate. Protein N(pi)-phospho-L-histidine + D-Fructose <=> Protein histidine + D-Fructose 1-phosphate (R03232, EC 2.7.1.202). Catalysed by fructose PTS system EIIA component: EQM13_07415, EQM13_03335.
  D-Mannose => D-Mannose 6-phosphate. Protein N(pi)-phospho-L-histidine + D-Mannose <=> Protein histidine + D-Mannose 6-phosphate (R02630, EC 2.7.1.191). Catalysed by mannose PTS system EIIA component: EQM13_13430, EQM13_09915, EQM13_06685, EQM13_15190, EQM13_03005, EQM13_16505, EQM13_03975; mannose PTS system EIIAB component: EQM13_02905; mannose PTS system EIIC component: EQM13_15185, EQM13_02895, EQM13_03015, EQM13_11940, EQM13_16495; mannose PTS system EIID component: EQM13_13445, EQM13_15180, EQM13_02900, EQM13_03020, EQM13_16490.
  L-Rhamnulose => L-Rhamnulose 1-phosphate. ATP + L-Rhamnulose <=> ADP + L-Rhamnulose 1-phosphate (R03014, EC 2.7.1.5). Catalysed by rhamnulokinase: EQM13_02300.
  D-Sorbitol <=> D-Fructose. D-Sorbitol + NAD+ <=> D-Fructose + NADH + H+ (R00875, EC 1.1.1.14). Catalysed by L-iditol 2-dehydrogenase: EQM13_00710, EQM13_09640, EQM13_09665, EQM13_09890, EQM13_03570, EQM13_03620, EQM13_02685, EQM13_17025, EQM13_06720, EQM13_06735, EQM13_09925, EQM13_14115, EQM13_03960.
  D-Sorbitol => Sorbitol 6-phosphate. Protein N(pi)-phospho-L-histidine + D-Sorbitol <=> Protein histidine + Sorbitol 6-phosphate (R05820, EC 2.7.1.198). Catalysed by glucitol/sorbitol PTS system EIIA component: EQM13_14675, EQM13_14040, EQM13_02715, EQM13_16945; glucitol/sorbitol PTS system EIIB component: EQM13_14035, EQM13_14680, EQM13_16950; glucitol/sorbitol PTS system EIIC component: EQM13_14685, EQM13_14030, srlA (EQM13_02705), srlA (EQM13_16960).
  Sorbitol 6-phosphate <=> Sorbose 1-phosphate. Sorbitol 6-phosphate + NADP+ <=> Sorbose 1-phosphate + NADPH + H+ (R03234, EC 1.1.1.-). Catalysed by L-sorbose 1-phosphate reductase: EQM13_17495.
  Sorbitol 6-phosphate <=> D-Fructose 6-phosphate. Sorbitol 6-phosphate + NAD+ <=> D-Fructose 6-phosphate + NADH + H+ (R07133, EC 1.1.1.140). Catalysed by sorbitol-6-phosphate 2-dehydrogenase: EQM13_16975.
  D-Allose 6-phosphate <=> D-Allulose 6-phosphate (R09030, EC 5.3.1.6). Catalysed by ribose 5-phosphate isomerase B: rpiB (EQM13_03210).
  Mannitol => D-Mannitol 1-phosphate. Protein N(pi)-phospho-L-histidine + Mannitol <=> Protein histidine + D-Mannitol 1-phosphate (R02704, EC 2.7.1.197). Catalysed by mannitol PTS system EIIA component: EQM13_17505; mannitol PTS system EIICBA or EIICB component: EQM13_17515.

This pathway is Fructose and mannose metabolism - Acidilutibacter cellobiosedens.
KEGG pathway spoa00051
Class: Metabolism > Carbohydrate metabolism

## Modules complete in this genome
  GDP-Man biosynthesis, Fru-6P => GDP-Man (M01000)
